Cryptococcus neoformans var. grubii H99 (sysyboom/iCNG99): N-Glycan biosynthesis
Organism: Cryptococcus neoformans
13 reactions and 10 genes.

- GDP-mannose + Dolichyl phosphate => GDP + Dolichyl phosphate D-mannose in the endoplasmic reticulum. GDPmannose:dolichyl-phosphate O-beta-D-mannosyltransferase (EC 2.4.1.83), encoded by CNAG_04574 or CNAG_00420 or CNAG_03753. homology;annotation
- GDP-mannose + Dolichyl phosphate => GDP + Dolichyl phosphate D-mannose in the extracellular. GDPmannose:dolichyl-phosphate O-beta-D-mannosyltransferase (EC 2.4.1.83), encoded by CNAG_04574 or CNAG_00420 or CNAG_03753. homology;annotation
- Dolichol + CTP => H+ + Dolichyl phosphate + CDP in the cytoplasm. CTP:dolichol O-phosphotransferase (EC 2.7.1.108), encoded by CNAG_04083.
- GDP-mannose + Dolichyl phosphate => GDP + Dolichyl phosphate D-mannose in the cytoplasm. GDPmannose:dolichyl-phosphate O-beta-D-mannosyltransferase (EC 2.4.1.83), encoded by CNAG_04574 or CNAG_00420 or CNAG_03753. homology;annotation
- (GlcNAc)2(Man)6(PP-Dol)1 + Dolichyl phosphate D-mannose => H+ + (GlcNAc)2(Man)7(PP-Dol)1 + Dolichyl phosphate in the cytoplasm. R06259_c (EC 2.4.1.259), encoded by CNAG_05881. homology;annotation
- H+ + (GlcNAc)2(Man)8(PP-Dol)1 + Dolichyl phosphate D-mannose => Dolichyl phosphate + (alpha-D-Mannosyl)8-beta-D-mannosyl-diacetylchitobiosyldiphosphodolichol in the cytoplasm. R06261_c (EC 2.4.1.261), encoded by CNAG_05881. homology;annotation
- H2O + (Glc)2(GlcNAc)2(Man)9(Asn)1 => (Glc)1(GlcNAc)2(Man)9(Asn)1 + D-Glucose in the extracellular. Glc2Man9GlcNAc2-[protein] 3-alpha-glucohydrolase (configuration-inverting) (EC 3.2.1.207), encoded by CNAG_04033. homology;annotation
- H2O + (Glc)1(GlcNAc)2(Man)9(Asn)1 => (GlcNAc)2(Man)9(Asn)1 + D-Glucose in the extracellular. GlcMan9GlcNAc2-[protein] 3-alpha-glucohydrolase (configuration-inverting) (EC 3.2.1.207), encoded by CNAG_04033. homology;annotation
- H2O + (GlcNAc)2(Man)9(Asn)1 => (GlcNAc)2(Man)8(Asn)1 + D-Mannose in the cytoplasm. alpha 1,2-mannosyloligosaccharide alpha-D-mannohydrolase (EC 3.2.1.209), encoded by CNAG_02081. homology;annotation
- 3 H2O + (GlcNAc)2(Man)8(Asn)1 => (GlcNAc)2(Man)5(Asn)1 + 3 D-Mannose in the cytoplasm. R12479_c (EC 3.2.1.113), encoded by CNAG_02081 or CNAG_03240. homology;annotation
- GDP-mannose + beta-D-Mannosyldiacetylchitobiosyldiphosphodolichol => H+ + GDP + alpha-D-Mannosyl-beta-D-mannosyl-diacetylchitobiosyldiphosphodolichol in the endoplasmic reticulum. GDPmannose:glycolipid 1,3-alpha-D-mannosyltransferase (EC 2.4.1.132), encoded by CNAG_00926.
- GDP-mannose + alpha-D-Mannosyl-beta-D-mannosyl-diacetylchitobiosyldiphosphodolichol => 3 H+ + GDP + (GlcNAc)2(Man)3(PP-Dol)1 in the endoplasmic reticulum. GDP-D-mannose:D-Man-alpha-(1->3)-D-Man-beta-(1->4)-D-GlcNAc-beta-(1->4)-D-GlcNAc-diphosphodolichol alpha-6-mannosyltransferase (EC 2.4.1.257), encoded by CNAG_00926. homology;annotation
- N,N'-Diacetylchitobiosyldiphosphodolichol + H+ + GDP-mannose => GDP + beta-D-Mannosyldiacetylchitobiosyldiphosphodolichol in the cytoplasm. GDPmannose:chitobiosyldiphosphodolichol beta-D-mannosyltransferase (EC 2.4.1.142), encoded by CNAG_00689.

Genes: CNAG_05881, CNAG_04574, CNAG_00420, CNAG_03753, CNAG_04083, CNAG_04033, CNAG_02081, CNAG_03240, CNAG_00926, CNAG_00689